Pathway: Salivary secretion - Neogale vison (American mink)
KEGG pathway nvs04970
Organism: Neogale vison (American mink) (Eukaryotes > Animals > Mammals > Carnivora)
Derived from the reference map by orthology, which does not show that the pathway is active here.
Class: Organismal Systems > Digestive system

Saliva has manifold functions in maintaining the integrity of the oral tissues, in protecting teeth from caries, in the tasting and ingestion of food, in speech and in the tolerance of tenures, for example. Salivary secretion occurs in response to stimulation by neurotransmitters released from autonomic nerve endings. There are two secretory pathways: protein exocytosis and fluid secretion. Sympathetic stimulation leads to the activation of adenylate cyclase and accumulation of intracellular cAMP. The elevation of cAMP causes the secretion of proteins such as amylase and mucin. In contrast, parasympathetic stimulation activates phospholipase C and causes the elevation of intracellular Ca2+, which leads to fluid secretion; that is, water and ion transport. Ca2+ also induces amylase secretion, but the amount is smaller than that induced by cAMP.

[Interactions and regulation (reference wiring, genes placed by orthology)]
* L-Noradrenaline activates ADRB1/ADRB2/122919270 [ADRB3] and ADRA1A/ADRA1B/ADRA1D.
* ADRB1/ADRB2/122919270 [ADRB3] activates 122915932 [GNAS]/122915933 [GNAS].
* 122915932 [GNAS]/122915933 [GNAS] activates ADCY1 group (ADCY1, ADCY2, ADCY3, ADCY4, ADCY5, ADCY6, ADCY7, ADCY8, ADCY9).
* ADCY1 group activates 3',5'-Cyclic AMP.
* 3',5'-Cyclic AMP activates PRKACB/PRKACA.
* PRKACB/PRKACA acts indirectly on VAMP2.
* ADRA1A/ADRA1B/ADRA1D activates GNAQ.
* GNAQ activates PLCB3/PLCB1/PLCB4.
* PLCB3/PLCB1/PLCB4 activates Diacylglycerol and D-myo-Inositol 1,4,5-trisphosphate.
* Diacylglycerol activates PRKCA/PRKCB/PRKCG.
* D-myo-Inositol 1,4,5-trisphosphate activates ITPR1/ITPR2/ITPR3.
* Acetylcholine activates CHRM3.
* CHRM3 activates GNAQ.
* Calcium cation activates CALML3 group (CALML3, CALML4, CALM1, CALML6, CALM3, CALM2, 122891509 [CALM]).
* Calcium cation acts indirectly on KCNN4, KCNMA1, BEST2 and AQP5.
* CALML3 group activates NOS1.
* NOS1 activates Nitric oxide.
* Nitric oxide activates GUCY1A1 group (GUCY1A1, GUCY1A2, GUCY1B1, 122907061 [GUCY1B]).
* GUCY1A1 group activates 3',5'-Cyclic GMP.
* 3',5'-Cyclic GMP activates PRKG1/PRKG2.
* PRKG1/PRKG2 activates CD38/BST1.
* CD38/BST1 activates Cyclic ADP-ribose.
* Cyclic ADP-ribose activates RYR3.
* AQP5 changes state to AQP5.

[Genes]
* 122900257: pancreatic alpha-amylase isoform X1 [K01176; EC 3.2.1.1]
* CD38 (122890459): ADP-ribosyl cyclase/cyclic ADP-ribose hydrolase 1 [K01242; EC 3.2.2.6, 2.4.99.20]
* 122912320: sodium/potassium-transporting ATPase subunit gamma-like isoform X1 [K01538]
* ATP1A1 (122900372): sodium/potassium-transporting ATPase subunit alpha-1 [K01539; EC 7.2.2.13]
* ATP1A3 (122912004): sodium/potassium-transporting ATPase subunit alpha-3 [K01539; EC 7.2.2.13]
* 122918068: sodium/potassium-transporting ATPase subunit alpha-4 [K01539; EC 7.2.2.13]
* ATP1A2 (122918344): sodium/potassium-transporting ATPase subunit alpha-2 [K01539; EC 7.2.2.13]
* ATP1B4 (122896991): sodium/potassium-transporting ATPase subunit beta [K01540]
* ATP1B2 (122906717): sodium/potassium-transporting ATPase subunit beta [K01540]
* ATP1B3 (122908556): sodium/potassium-transporting ATPase subunit beta [K01540]
* ATP1B1 (122918463): sodium/potassium-transporting ATPase subunit beta [K01540]
* 122891509: calmodulin-like [K02183]
* CALML3 (122891793): calmodulin-like protein 3 [K02183]
* CALML4 (122893865): calmodulin-like protein 4 [K02183]
* CALM1 (122894399): calmodulin-1 [K02183]
* CALML6 (122898670): calmodulin-like protein 6 [K02183]
* CALM3 (122911918): calmodulin-3 [K02183]
* CALM2 (122916371): calmodulin-2 [K02183]
* PRKCA (122906063): protein kinase C alpha type [K02677; EC 2.7.11.13]
* CHRM3 (122900636): muscarinic acetylcholine receptor M3 isoform X1 [K04131]
* ADRA1A (122889629): alpha-1A adrenergic receptor isoform X1 [K04135]
* ADRA1B (122893404): alpha-1B adrenergic receptor [K04136]
* ADRA1D (122916236): alpha-1D adrenergic receptor [K04137]
* ADRB1 (122901128): beta-1 adrenergic receptor [K04141]
* ADRB2 (122894275): beta-2 adrenergic receptor [K04142]
* 122919270: adrenergic receptor beta-3 [K04143]
* PRKACB (122900129): cAMP-dependent protein kinase catalytic subunit beta isoform X1 [K04345; EC 2.7.11.11]
* PRKACA (122909651): cAMP-dependent protein kinase catalytic subunit alpha [K04345; EC 2.7.11.11]
* 122915932: guanine nucleotide-binding protein G(s) subunit alpha [K04632]
* 122915933: guanine nucleotide-binding protein G(s) subunit alpha [K04632]
* GNAQ (122917675): guanine nucleotide-binding protein G(q) subunit alpha [K04634]
* KCNMA1 (122900823): potassium large conductance calcium-activated channel subfamily M alpha member 1 [K04936]
* KCNN4 (122911981): potassium intermediate/small conductance calcium-activated channel subfamily N member 4 [K04945]
* ITPR1 (122909251): inositol 1,4,5-trisphosphate receptor type 1 isoform X1 [K04958]
* ITPR2 (122891087): inositol 1,4,5-trisphosphate receptor type 2 [K04959]
* ITPR3 (122910530): inositol 1,4,5-trisphosphate receptor type 3 isoform X1 [K04960]
* RYR3 (122893253): LOW QUALITY PROTEIN: ryanodine receptor 3 [K04963]
* TRPV6 (122905154): transient receptor potential cation channel subfamily V member 6 [K04975]
* SLC9A1 (122899627): sodium/hydrogen exchanger 1 [K05742]
* ATP2B1 (122892461): plasma membrane calcium-transporting ATPase 1 isoform X1 [K05850; EC 7.2.2.10]
* ATP2B3 (122897099): plasma membrane calcium-transporting ATPase 3 isoform X1 [K05850; EC 7.2.2.10]
* ATP2B2 (122909206): plasma membrane calcium-transporting ATPase 2 isoform X1 [K05850; EC 7.2.2.10]
* ATP2B4 (122918815): plasma membrane calcium-transporting ATPase 4 isoform X1 [K05850; EC 7.2.2.10]
* PLCB3 (122913059): 1-phosphatidylinositol 4,5-bisphosphate phosphodiesterase beta-3 [K05858; EC 3.1.4.11]
* PLCB1 (122916255): 1-phosphatidylinositol 4,5-bisphosphate phosphodiesterase beta-1 isoform X1 [K05858; EC 3.1.4.11]
* PLCB4 (122916256): 1-phosphatidylinositol 4,5-bisphosphate phosphodiesterase beta-4 isoform X1 [K05858; EC 3.1.4.11]
* PRKG1 (122900680): cGMP-dependent protein kinase 1 isoform X1 [K07376; EC 2.7.11.12]
* ADCY1 (122904661): adenylate cyclase type 1 [K08041; EC 4.6.1.1]
* ADCY2 (122896073): adenylate cyclase type 2 [K08042; EC 4.6.1.1]
* ADCY3 (122915263): adenylate cyclase type 3 [K08043; EC 4.6.1.1]
* ADCY4 (122893638): adenylate cyclase type 4 [K08044; EC 4.6.1.1]
* ADCY5 (122908870): adenylate cyclase type 5 isoform X1 [K08045; EC 4.6.1.1]
* ADCY6 (122892410): adenylate cyclase type 6 [K08046; EC 4.6.1.1]
* ADCY7 (122911463): adenylate cyclase type 7 isoform X1 [K08047; EC 4.6.1.1]
* ADCY8 (122904294): adenylate cyclase type 8 [K08048; EC 4.6.1.1]
* ADCY9 (122895879): adenylate cyclase type 9 [K08049; EC 4.6.1.1]
* AQP5 (122891325): aquaporin-5 [K09867]
* SLC12A2 (122892178): solute carrier family 12 member 2 isoform X1 [K10951]
* GUCY1A1 (122889489): guanylate cyclase soluble subunit alpha-1 [K12318; EC 4.6.1.2]
* GUCY1A2 (122912236): guanylate cyclase soluble subunit alpha-2 isoform X1 [K12318; EC 4.6.1.2]
* GUCY1B1 (122889492): guanylate cyclase soluble subunit beta-1 isoform X1 [K12319; EC 4.6.1.2]
* 122907061: guanylate cyclase soluble subunit beta-2-like [K12319; EC 4.6.1.2]
* LPO (122907702): lactoperoxidase [K12550; EC 1.11.1.7]
* NOS1 (122903384): nitric oxide synthase, brain isoform X1 [K13240; EC 1.14.13.39]
* VAMP2 (122906733): vesicle-associated membrane protein 2 [K13504]
* 122897907: anion exchange protein 2-like [K13855]
* SLC4A2 (122905201): anion exchange protein 2 isoform X1 [K13855]
* BEST2 (122910764): bestrophin-2 isoform X1 [K13879]
* 122916325: cystatin-C [K13899]
* MUC5AC (122913706): mucin-5AC [K13908]
* MUC5B (122913707): LOW QUALITY PROTEIN: mucin-5B [K13908]
* MUC7 (122890083): mucin-7 [K13909]
* 122899300: deleted in malignant brain tumors 1 protein [K13912]
* DMBT1 (122901182): deleted in malignant brain tumors 1 protein [K13912]
* 122892103: lysozyme C, milk isozyme [K13915; EC 3.2.1.17]
* LYZ (122892124): lysozyme C [K13915; EC 3.2.1.17]
* CAMP (122910670): cathelicidin antimicrobial peptide [K13916]
* BST1 (122890462): ADP-ribosyl cyclase/cyclic ADP-ribose hydrolase 2 isoform X1 [K18152; EC 3.2.2.6, 2.4.99.20]
* PRKG2 (122889527): cGMP-dependent protein kinase 2 isoform X1 [K19477; EC 2.7.11.12]
* PRKCB (122895627): protein kinase C beta type isoform X1 [K19662; EC 2.7.11.13]
* PRKCG (122911685): protein kinase C gamma type [K19663; EC 2.7.11.13]
